A KEGG organism pathway
Organism: Crassaminicella profunda (Prokaryotes > Bacteria > Clostridia > Crassaminicella)
Projected from a reference pathway through KEGG orthologs, so not all of it need apply to this organism.

Genes
  recJ (K7H06_02055): single-stranded-DNA-specific exonuclease RecJ [K07462; EC 3.1.-.-]
  K7H06_19300: single-stranded DNA-binding protein [K03111]
  recF (K7H06_18930): DNA replication/repair protein RecF [K03629]
  recO (K7H06_06465): DNA repair protein RecO [K03584]
  recR (K7H06_17765): recombination mediator RecR [K06187]
  recA (K7H06_07785): recombinase RecA [K03553]
  polA (K7H06_06565): DNA polymerase I [K02335; EC 2.7.7.7]
  ruvA (K7H06_09125): Holliday junction branch migration protein RuvA [K03550]
  ruvB (K7H06_09120): Holliday junction branch migration DNA helicase RuvB [K03551; EC 5.6.2.4]
  recG (K7H06_09410): ATP-dependent DNA helicase RecG [K03655; EC 5.6.2.4]
  K7H06_02760: putative DNA binding domain-containing protein [K03655; EC 5.6.2.4]
  K7H06_14945: ATP-dependent RecD-like DNA helicase [K03581; EC 3.1.11.5]
  K7H06_03240: DNA polymerase III subunit alpha [K02337; EC 2.7.7.7]
  K7H06_07670: PolC-type DNA polymerase III [K03763; EC 2.7.7.7]
  dnaN (K7H06_18940): DNA polymerase III subunit beta [K02338; EC 2.7.7.7]
  dnaX (K7H06_17775): DNA polymerase III subunit gamma/tau [K02343; EC 2.7.7.7]
  holA (K7H06_06300): DNA polymerase III subunit delta [K02340; EC 2.7.7.7]
  holB (K7H06_20335): DNA polymerase III subunit delta' [K02341; EC 2.7.7.7]
  K7H06_15860: 3'-5' exonuclease [K02342; EC 2.7.7.7]
  priA (K7H06_09485): primosomal protein N' [K04066; EC 5.6.2.4]

Name of this pathway: Homologous recombination - Crassaminicella profunda
KEGG pathway cprf03440
Class: Genetic Information Processing > Replication and repair

Homologous recombination (HR) is essential for the accurate repair of DNA double-strand breaks (DSBs), potentially lethal lesions. HR takes place in the late S-G2 phase of the cell cycle and involves the generation of a single-stranded region of DNA, followed by strand invasion, formation of a Holliday junction, DNA synthesis using the intact strand as a template, branch migration and resolution. It is investigated that RecA/Rad51 family proteins play a central role. The breast cancer susceptibility protein Brca2 and the RecQ helicase BLM (Bloom syndrome mutated) are tumor suppressors that maintain genome integrity, at least in part, through HR.
